Trehalose biosynthesis in Salinisphaera hydrothermalis C41B8

Class: Glycan biosynthesis. Proteins placed by automatic annotation (unreviewed entries).

Member: trehalose-phosphatase (EC 3.1.3.12). Genes: C41B8_08565 (A0A084ILP0)
  alpha,alpha-trehalose 6-phosphate + H2O = alpha,alpha-trehalose + phosphate [RHEA:23420]
